# Mismatch repair - Spiroplasma litorale
KEGG pathway sll03430
Organism: Spiroplasma litorale (Prokaryotes > Bacteria > Mycoplasmatota > Spiroplasma)
Projected from a reference pathway through KEGG orthologs, so not all of it need apply to this organism.
Class: Genetic Information Processing > Replication and repair

Genes:
* pcrA (SLITO_v1c00880): ATP-dependent DNA helicase [K03657; EC 5.6.2.4]
* xseA (SLITO_v1c04830): exodeoxyribonuclease VII large subunit [K03601; EC 3.1.11.6]
* SLITO_v1c04820: hypothetical protein [K03602; EC 3.1.11.6]
* ssbA (SLITO_v1c00210): single-strand DNA-binding protein [K03111]
* SLITO_v1c08010: single-stranded DNA-binding protein [K03111]
* dnaE (SLITO_v1c01610): DNA polymerase III subunit alpha [K02337; EC 2.7.7.7]
* polC (SLITO_v1c02810): DNA polymerase III subunit alpha (PolC) [K03763; EC 2.7.7.7]
* dnaN (SLITO_v1c00020): DNA polymerase III subunit beta [K02338; EC 2.7.7.7]
* dnaX (SLITO_v1c00060): DNA polymerase III subunits gamma and tau [K02343; EC 2.7.7.7]
* holA (SLITO_v1c04710): DNA polymerase III subunit delta [K02340; EC 2.7.7.7]
* holB (SLITO_v1c00090): DNA polymerase III subunit delta' [K02341; EC 2.7.7.7]
* ligA (SLITO_v1c01050): NAD-dependent DNA ligase [K01972; EC 6.5.1.2]
